Pathway: Acarbose and validamycin biosynthesis - Tenacibaculum dicentrarchi
KEGG pathway tdi00525
Organism: Tenacibaculum dicentrarchi (Prokaryotes > Bacteria > Bacteroidota > Tenacibaculum)
Derived from the reference map by orthology, which does not show that the pathway is active here.
Class: Metabolism > Biosynthesis of other secondary metabolites

Reactions:
D-Glucose 1-phosphate => dTDP-glucose. dTTP + D-Glucose 1-phosphate <=> Diphosphate + dTDP-glucose (R02328, EC 2.7.7.24). Catalysed by glucose-1-phosphate thymidylyltransferase: AUW17_00460, AUW17_02425.
dTDP-glucose => dTDP-4-oxo-6-deoxy-D-glucose. dTDP-glucose <=> dTDP-4-oxo-6-deoxy-D-glucose + H2O (R06513, EC 4.2.1.46). Catalysed by dTDP-glucose 4,6-dehydratase: AUW17_02435.

Compounds on the reference map, across all species:
D-Glucose 1-phosphate; dTDP-glucose; dTDP-4-amino-4,6-dideoxy-D-glucose; Acarbose; dTDP-4-oxo-6-deoxy-D-glucose; Validamycin A; 2-epi-5-epi-Valiolone; 2-epi-5-epi-Valiolone 7-phosphate; 5-epi-Valiolone 7-phosphate; 5-epi-Valiolone; 2-Keto-5-epi-valiolone; Valienone; Valienone 7-phosphate; Salbostatin; Cetoniacytone A; Validoxylamine A; alpha-D-Sedoheptulopyranose 7-phosphate; Acarbose 7IV-phosphate; 5-epi-Valiolol 7-phosphate; 1-epi-Valienol 7-phosphate; 1,7-Diphospho-1-epi-valienol; NDP-1-epi-valienol 7-phosphate; dTDP-acarviose-7-phosphate; 1-epi-Valienol 1-phosphate; NDP-1-epi-valienol; Salbostatin 6'-phosphate; Validamine 7-phosphate; Validone 7-phosphate; Validoxylamine A 7'-phosphate; 2-Amino-5-epi-valiolone; 2-Aminovalienone; Cetoniacytone B; Validamycin B; Valienol 1-phosphate; GDP-valienol; Valienol 7-phosphate

Related pathways:
Pentose phosphate pathway; Amino sugar and nucleotide sugar metabolism
